NAD biosynthesis in Alistipes finegoldii DSM 17242

Genome GCF_000265365.1 (Bacteroidota); 6 of 9 orthologous groups present.

- NadB, Aspartate oxidase (COG0029; EC 1.4.3.16): ALFI_RS05435 (WP_014775082.1, 519 aa)
- NadA, Quinolinate synthase (COG0379; EC 2.5.1.72): ALFI_RS07305 (WP_014775351.1, 313 aa)
- NadC, Nicotinate-nucleotide pyrophosphorylase (COG0157; EC 2.4.2.19): ALFI_RS11430 (WP_014775935.1, 284 aa)
- NadD, Nicotinate mononucleotide adenylyltransferase (COG1057; EC 2.7.7.18): ALFI_RS15995 (WP_009598231.1, 269 aa)
- NadE, NAD+ synthase (COG0171; EC 6.3.1.5): ALFI_RS00735 (WP_014774367.1, 526 aa), ALFI_RS11485 (WP_208854093.1, 645 aa)
- PncC, Nicotinamide mononucleotide deamidase (COG1546; EC 3.5.1.42): ALFI_RS09880 (WP_014775708.1, 182 aa), ALFI_RS09885 (WP_014775709.1, 413 aa)
Not found in this genome: PncB (COG1488), NadR (COG1056), NadR3 (COG3172)
